One subsystem of EMBL GEMs Gluconobacter morbifer G707, a genome-scale metabolic model of Gluconobacter morbifer G707: 66 reactions and 48 genes.
The model file names no subsystems; reactions are grouped by the subsystem or pathway that their identifiers have in BiGG, VMH, KEGG or MetaCyc, so a group may be only a fragment of its pathway.

- (S)-Propane-1,2-diol [extracellular space] ⇌ (S)-Propane-1,2-diol [cytosol]. S-Propane-1,2-diol facilitated transport, encoded by WP_008850957.1.
- H+ + L-Lactaldehyde + NADH ⇌ (S)-Propane-1,2-diol + NAD+ in the cytosol. Lacaldehyde reductase (S-propane-1,2-diol forming) (EC 1.1.1.77), no gene assigned.
- H+ + NADH + 2-Dehydro-D-gluconate → D-Gluconate + NAD+ in the cytosol. 2-dehydro-D-gluconate reductase (NADH), encoded by WP_008852446.1.
- 5-Dehydro-D-gluconate + H+ + NADPH ⇌ D-Gluconate + NADP+ in the cytosol. 5-dehydro-D-gluconate reductase (EC 1.1.1.69), encoded by WP_008851157.1.
- ATP + D-Gluconate → 6-Phospho-D-gluconate + ADP + H+ in the cytosol. Gluconokinase (EC 2.7.1.12), encoded by WP_040507354.1.
- H+ + NADPH + 2-Dehydro-D-gluconate → D-Gluconate + NADP+ in the cytosol. 2-dehydro-D-gluconate reductase (NADPH) (EC 1.1.1.215), encoded by WP_008852446.1.
- D-Ribulose 5-phosphate ⇌ D-Arabinose 5-phosphate in the cytosol. Arabinose-5-phosphate isomerase (EC 5.3.1.13), encoded by WP_008850704.1.
- ATP + CoA + Propionate (n-C3:0) → ADP + Phosphate + Propanoyl-CoA in the cytosol. Acetate-CoA ligase (ADP-forming) (EC 6.2.1.13), encoded by WP_008851119.1.
- 2-Oxobutanoate + CoA + Ferredoxin (oxidized form 4:2) ⇌ CO2 + H+ + Propanoyl-CoA + Ferredoxin (reduced form 4:2) in the cytosol. Pyruvate synthase, no gene assigned.
- N-acetylmuramate 6-phosphate + H2O → N-Acetyl-D-glucosamine 6-phosphate + D-Lactate in the cytosol. N-acetylmuramate 6-phosphate hydrolase (EC 4.2.1.126), encoded by WP_083813675.1.
- N-Acetyl-D-glucosamine 6-phosphate + H2O → Acetate + D-Glucosamine 6-phosphate in the cytosol. N-acetylglucosamine-6-phosphate deacetylase (EC 3.5.1.25), encoded by WP_008850192.1.
- D-Glucosamine 6-phosphate + H2O → D-Fructose 6-phosphate + Ammonium in the cytosol. Glucosamine-6-phosphate deaminase (EC 3.5.99.6), encoded by WP_008850194.1 or WP_040507297.1.
- D-Glyceraldehyde + H+ + NADH ⇌ Glycerol + NAD+ in the cytosol. Alcohol dehydrogenase (glycerol) (EC 1.1.1.72), encoded by WP_040507411.1.
- ATP + Glycerol → ADP + Glycerol 3-phosphate + H+ in the cytosol. Glycerol kinase (EC 2.7.1.30), encoded by WP_008850958.1.
- Glycerol 3-phosphate + NADP+ ⇌ Dihydroxyacetone phosphate + H+ + NADPH in the cytosol. Glycerol-3-phosphate dehydrogenase (NADP) (EC 1.1.1.94), encoded by WP_040507389.1.
- Acetaldehyde + H2O + NAD+ → Acetate + 2 H+ + NADH in the cytosol. Aldehyde dehydrogenase (acetaldehyde, NAD) (EC 1.2.1.5), encoded by WP_008852681.1.
- Allantoate + 2 H+ + 2 H2O → CO2 + 2 Ammonium + (-)-Ureidoglycolate in the cytosol. Allantoate amidohydrolase (EC 3.5.3.9), encoded by WP_008852543.1 or WP_008852872.1.
- D Arabinose ⇌ D-Ribulose in the cytosol. L-fucose isomerase (EC 5.3.1.3), encoded by WP_040507388.1.
- H2O + Cyclic diguanosine monophosphate → H+ + 5-Phosphoguanylyl(3->5)guanosine in the cytosol. 3,5-cyclic-nucleotide phosphodiesterase, encoded by WP_008851531.1 or WP_008851986.1 or WP_008852246.1 or WP_008852503.1 or WP_083813577.1.
- Cytidine + H2O → Cytosine + D-Ribose in the cytosol. Cytidine hydrolase (EC 3.2.2.8), encoded by WP_008850445.1 or WP_040508842.1.
- ATP + D-Ribose → ADP + H+ + Alpha-D-Ribose 5-phosphate in the cytosol. Ribokinase (EC 2.7.1.15), encoded by WP_008850950.1.
- ATP + D-Galactose ⇌ ADP + Alpha-D-Galactose 1-phosphate + H+ in the cytosol. Galactokinase (EC 2.7.1.6), no gene assigned.
- Beta D-Galactose → D-Galactose in the periplasm. Aldose-1-epimerase (EC 5.1.3.3), encoded by WP_040507626.1.
- 2 NAD+ + L-gulonate → D-Fructuronate + 2 NADH in the cytosol. L-gulonate reductase (EC 1.1.1.380), no gene assigned.
- D-Mannonate + NAD+ ⇌ D-Fructuronate + H+ + NADH in the cytosol. Mannonate oxidoreductase (EC 1.1.1.57), encoded by WP_008852920.1.
- ATP + D-Mannose → ADP + H+ + D-Mannose 6-phosphate in the cytosol. Hexokinase (D-mannose:ATP) (EC 2.7.1.7), encoded by WP_008850188.1.
- D-Mannose 1-phosphate ⇌ D-Mannose 6-phosphate in the cytosol. Phosphomannomutase (EC 5.4.2.8), encoded by WP_040509480.1.
- Hydroxypyruvate ⇌ 2-Hydroxy-3-oxopropanoate in the cytosol. Hydroxypyruvate isomerase (EC 5.3.1.22), encoded by WP_008850980.1.
- 2-Hydroxy-3-oxopropanoate + H+ + NADH ⇌ (R)-Glycerate + NAD+ in the cytosol. Tartronate semialdehyde reductase (EC 1.1.1.60), encoded by WP_040507366.1 or WP_040507835.1.
- H+ + Hydroxypyruvate + NADH → (R)-Glycerate + NAD+ in the cytosol. Hydroxypyruvate reductase (NADH) (EC 1.1.1.81), encoded by WP_008852446.1.
- H+ + Hydroxypyruvate + NADPH → (R)-Glycerate + NADP+ in the cytosol. Hydroxypyruvate reductase (NADPH) (EC 1.1.1.81), encoded by WP_008852446.1.
- 5-Dehydro-D-gluconate + H+ + NADH ⇌ L-Idonate + NAD+ in the cytosol. L-idonate 5-dehydrogenase (EC 1.1.1.366), encoded by WP_040507658.1.
- 5-Dehydro-D-gluconate + H+ + NADPH → L-Idonate + NADP+ in the cytosol. L-indonate 5-dehydrogenase (NADP) (EC 1.1.1.264), encoded by WP_040507658.1.
- Myo-Inositol + NADP+ ⇌ H+ + NADPH + 2-Inosose in the cytosol. Ketoinositol reductase, encoded by WP_040508919.1.
- H2O + L-Lactaldehyde + NAD+ → 2 H+ + L-Lactate + NADH in the cytosol. Lactaldehyde dehydrogenase (EC 1.2.1.22), encoded by WP_040507411.1 or WP_040507649.1.
- 2-Methylcitrate → Cis-2-Methylaconitate + H2O in the cytosol. 2-methylcitrate dehydratase (EC 4.2.1.79), no gene assigned.
- Cis-2-Methylaconitate + H2O ⇌ Methylisocitrate in the cytosol. 2-methylisocitrate dehydratase (EC 4.2.1.99), encoded by WP_008851657.1.
- H2O + Maltoheptaose → D-Glucose + Maltohexaose in the cytosol. Maltodextrin glucosidase (maltoheptaose) (EC 3.2.1.20), encoded by WP_083813685.1.
- H2O + Maltohexaose → D-Glucose + Maltopentaose in the cytosol. Maltodextrin glucosidase (maltohexaose) (EC 3.2.1.20), encoded by WP_083813685.1.
- H2O + Maltopentaose → D-Glucose + Maltotetraose in the cytosol. Maltodextrin glucosidase (maltopentaose) (EC 3.2.1.74), encoded by WP_083813685.1.
- H2O + Maltotetraose → D-Glucose + Maltotriose in the cytosol. Maltodextrin glucosidase (maltotetraose), encoded by WP_083813685.1.
- H2O + Maltotriose → D-Glucose + Maltose in the cytosol. Maltodextrin glucosidase (maltotriose) (EC 3.2.1.20), encoded by WP_083813685.1.
- Trehalose ⇌ Maltose in the cytosol. Maltose trehalose isomerase (EC 5.4.99.16), no gene assigned.
- Maltotetraose → Maltosyltrehalose in the cytosol. Maltooligosyltrehalose synthase (maltotetraose), no gene assigned.
- H2O + Maltosyltrehalose → Maltose + Trehalose in the cytosol. Maltooligosyltrehalose trehalohydrolase (maltosyltrehalose), encoded by WP_008850224.1.
- Maltopentaose → Maltotriosyltrehalose in the cytosol. Maltooligosyltrehalose synthase (maltopentaose), no gene assigned.
- H2O + Maltotriosyltrehalose → Maltotriose + Trehalose in the cytosol. Maltooligosyltrehalose trehalohydrolase (maltotriosyltrehalose), encoded by WP_008850224.1.
- Maltohexaose → Maltotetraosyltrehalose in the cytosol. Maltooligosyltrehalose synthase (maltohexaose), no gene assigned.
- H2O + Maltotetraosyltrehalose → Maltotetraose + Trehalose in the cytosol. Maltooligosyltrehalose trehalohydrolase (maltotetraosyltrehalose), encoded by WP_008850224.1.
- D-Mannonate → 2-Dehydro-3-deoxy-D-gluconate + H2O in the cytosol. D-mannonate hydrolyase (EC 4.2.1.8), no gene assigned.
- Maltoheptaose → Maltopentaosyltrehalose in the cytosol. Maltooligosyltrehalose synthase (maltoheptaose), no gene assigned.
- H2O + Maltopentaosyltrehalose → Maltopentaose + Trehalose in the cytosol. Maltooligosyltrehalose trehalohydrolase (maltopentaosyltrehalose), encoded by WP_008850224.1.
- 2-Phosphoglycolate + H2O → Glycolate + Phosphate in the cytosol. Phosphoglycolate phosphatase (EC 3.1.3.18), encoded by WP_008852056.1.
- D-Glucose 1-phosphate ⇌ D-Glucose 6-phosphate in the cytosol. Phosphoglucomutase (EC 5.4.2.5), encoded by WP_008851654.1 or WP_008852056.1.
- D-Glucose 6-phosphate + UDPglucose → H+ + Alpha,alpha'-Trehalose 6-phosphate + UDP in the cytosol. Alpha,alpha-trehalose-phosphate synthase (UDP-forming) (EC 2.4.1.15), encoded by WP_008852163.1.
- H2O + Alpha,alpha'-Trehalose 6-phosphate → D-Glucose 6-phosphate + D-Glucose in the cytosol. Trehalose-6-phosphate hydrolase (EC 3.2.1.93), encoded by WP_083813685.1.
- H2O + Alpha,alpha'-Trehalose 6-phosphate → Phosphate + Trehalose in the cytosol. Trehalose-phosphatase (EC 3.1.3.12), encoded by WP_008852162.1 or WP_008852163.1.
- H2O + Sucrose → D-Fructose + D-Glucose in the cytosol. Sucrose hydrolyzing enzyme (EC 3.2.1.48), encoded by WP_083813685.1.
- ATP + D-Fructose → ADP + D-Fructose 6-phosphate + H+ in the cytosol. Hexokinase (D-fructose:ATP) (EC 2.7.1.4), encoded by WP_008850188.1 or WP_040509099.1.
- UDPglucose ⇌ UDPgalactose in the cytosol. UDPglucose 4-epimerase (EC 5.1.3.2), encoded by WP_008851107.1 or WP_083813608.1.
- H2O + Uridine → D-Ribose + Uracil in the cytosol. Uridine hydrolase (EC 3.2.2.3), encoded by WP_008850445.1 or WP_040508842.1.
- D-Xylose ⇌ D-Xylulose in the cytosol. Xylose isomerase (EC 5.3.1.5), no gene assigned.
- ATP + D-Xylulose → ADP + H+ + D-Xylulose 5-phosphate in the cytosol. Xylulokinase (EC 2.7.1.17), encoded by WP_008851338.1.
- L-Ribulose 5-phosphate ⇌ D-Xylulose 5-phosphate in the cytosol. L-ribulose-phosphate 4-epimerase (EC 5.1.3.4), encoded by WP_008852797.1.
- ATP + L-Xylulose → ADP + H+ + L-Xylulose 5-phosphate in the cytosol. L-xylulokinase (EC 2.7.1.53), encoded by WP_040509514.1.
- L-Xylulose 5-phosphate → L-Ribulose 5-phosphate in the cytosol. L-xylulose 5-phosphate 3-epimerase (EC 5.1.3.22), no gene assigned.

Subsystem: Alternate Carbon Metabolism